Organism: Alkanindiges hydrocarboniclasticus. Proteins placed by automatic annotation (unreviewed entries).

Sub-pathway: isocitrate from oxaloacetate
Step 1 of 2: citrate synthase (unknown stereospecificity) (EC 2.3.3.16); citrate (Si)-synthase (EC 2.3.3.1). Genes: BKE30_12760 (A0A1S8CTR1)
  oxaloacetate + acetyl-CoA + H2O = citrate + CoA + H(+) [RHEA:16845]
Step 1 of 2: citrate synthase (unknown stereospecificity) (EC 2.3.3.16); citrate (Si)-synthase (EC 2.3.3.1); 2-methylcitrate synthase (EC 2.3.3.5). Genes: BKE30_04745 (A0A1S8CXP7)
  oxaloacetate + acetyl-CoA + H2O = citrate + CoA + H(+) [RHEA:16845]
  propanoyl-CoA + oxaloacetate + H2O = (2S,3S)-2-methylcitrate + CoA + H(+) [RHEA:23780]
Step 2 of 2: aconitate hydratase (EC 4.2.1.3); 2-methylisocitrate dehydratase (EC 4.2.1.99). Genes: BKE30_00595 (A0A1S8CZZ2)
  citrate = D-threo-isocitrate [RHEA:10336]
  (2S,3R)-3-hydroxybutane-1,2,3-tricarboxylate = 2-methyl-cis-aconitate + H2O [RHEA:17941]

Sub-pathway: succinate from succinyl-CoA (ligase route)
Step 1 of 1: succinate--CoA ligase (ADP-forming) (EC 6.2.1.5); succinate--CoA ligase (GDP-forming) (EC 6.2.1.4). Genes: sucD (BKE30_12715, A0A1S8CRE8), sucC (BKE30_12720, A0A1S8CSM1)
  succinate + ATP + CoA = succinyl-CoA + ADP + phosphate [RHEA:17661]
  GTP + succinate + CoA = succinyl-CoA + GDP + phosphate [RHEA:22120]

Sub-pathway: fumarate from succinate (eukaryal route)
Step 1 of 1: succinate dehydrogenase (EC 1.3.5.1). Genes: BKE30_12745 (A0A1S8CRE5)
  a quinone + succinate = fumarate + a quinol [RHEA:40523]

Sub-pathway: (S)-malate from fumarate
Step 1 of 1: fumarate hydratase (EC 4.2.1.2). Genes: fumC (BKE30_14180, A0A1S8CS02)
  (S)-malate = fumarate + H2O [RHEA:12460]

Not placed at a step:
Other members. Genes: BKE30_12750 (A0A1S8CRC6)

Pathway: tricarboxylic acid cycle (carbohydrate metabolism) in Alkanindiges hydrocarboniclasticus.
